plastoquinol-9 biosynthesis I

Organism: Brassica rapa FPsc
Source: Brapa_FPscCyc table of 20180702 (computationally predicted pathway/genome database)

Identifier: PWY-1581
Synonyms: plastoquinone biosynthesis I; plastoquinone-9 biosynthesis I; plastoquinol biosynthesis I
Pathway class: Plastoquinol Biosynthesis
Part of: superpathway of plastoquinol biosynthesis
Evidence in the reference record: computational, experimental
References: PMID 11959123, 20400515

Summary (from the reference record of this pathway):
Plastoquinone, like ubiquinone, is a benzoquinone electron carrier. Plastoquinone is a member of the photosynthetic electron transport chain and is also a cofactor involved in the desaturation of phytoene in the synthesis of carotenoid, a photosynthetic pigment. It is found in higher plants, cyanobacteria and red, brown and green algae. Plastoquinone was isolated originally in in 1946 from alfalfa, but was not identified at the time. It was rediscovered in 1959 and its structure described in the same year (see [PMID 7022156]). The pathway for the biosynthesis of plastoquinone in plants starts with 3-(4-hydroxyphenyl)pyruvate, which is converted to homogentisate. homogentisate is a branching point in the formation of plastoquinones and tocopherols. The committed step in plastoquinone biosynthesis is condensation of homogentisate and all-trans-nonaprenyl diphosphate, which is catalyzed by homogentisate solanyltransferase. A different enzyme (homogentisate phytyltransferase) catalyzes the condensation of homogentisate with phytyl diphosphate, the committed step for biosynthesis of tocopherols (see vitamin E biosynthesis (tocopherols)). There is some indication that the pathway for plastoquinone biosynthesis in cyanobacteria may be different than that of plants. Inactivation of the cyanobacterial MONOMER-13901, which catalyzes the conversion of 3-(4-hydroxyphenyl)pyruvate to homogentisate, while abolishing tocopherol biosynthesis, had no effect on the synthesis of plastoquinone [PMID 12123828]. This finding suggests that plastoquinone may be synthesized in cyanobacteria by a different pathway. However, such an alternative pathway has not been described.

Steps:
1. 3-(4-hydroxyphenyl)pyruvate + dioxygen => CO2 + homogentisate (EC 1.13.11.27; 4-HYDROXYPHENYLPYRUVATE-DIOXYGENASE-RXN)
   enzyme: 4-hydroxyphenylpyruvate dioxygenase, encoded by Brara.I05404, Brara.J00452
2. all-trans-nonaprenyl diphosphate + homogentisate + H+ => 2-methyl-6-all-trans-nonaprenyl-1,4-benzoquinol + CO2 + diphosphate (EC 2.5.1.117; RXN-2761)
   enzyme: homogentisate solanyltransferase, encoded by Brara.C03393, Brara.E02890, Brara.E02891
3. S-adenosyl-L-methionine + 2-methyl-6-all-trans-nonaprenyl-1,4-benzoquinol => plastoquinol-9 + S-adenosyl-L-homocysteine + H+ (EC 2.1.1.295; RXN-2762)
   enzyme: 2-methyl-6-solanyl-1,4-benzoquinone methyltransferase, encoded by Brara.G01997

Genes (6): Brara.I05404, Brara.J00452, Brara.C03393, Brara.E02890, Brara.E02891, Brara.G01997
